One subsystem of AGORA2 Salmonella enterica subsp enterica serovar Typhimurium ATCC 14028, a genome-scale metabolic model of Salmonella enterica subsp enterica serovar Typhimurium ATCC 14028, version 2.01: 30 reactions and 25 genes.

reaction | equation | compartment | EC | gene rule | PMID
3-deoxy-D-manno-octulosonic-acid 8-phosphate synthease, reversible | D-Arabinose 5-phosphate + Water + Phosphoenolpyruvate ⇌ 3-Deoxy-D-manno-octulosonate 8-phosphate + hydrogenphosphate | cytosol | 2.5.1.55 | Salmonella_enterica_subsp_enterica_serovar_Typhimurium_ATCC_14028.fna.RAST.CDS.1865 | -
3-deoxy-manno-octulosonate-8-phosphatase | Water + 3-Deoxy-D-manno-octulosonate 8-phosphate → 3-Deoxy-D-manno-2-octulosonate + hydrogenphosphate | cytosol | 3.1.3.45 | Salmonella_enterica_subsp_enterica_serovar_Typhimurium_ATCC_14028.fna.RAST.CDS.552 | -
3-deoxy-manno-octulosonate cytidylyltransferase | CTP + 3-Deoxy-D-manno-2-octulosonate → CMP-3-deoxy-D-manno-octulosonate + Diphosphate | cytosol | 2.7.7.38 | Salmonella_enterica_subsp_enterica_serovar_Typhimurium_ATCC_14028.fna.RAST.CDS.3121 | -
3-deoxy-D-manno-octulosonic acid transferase | CMP-3-deoxy-D-manno-octulosonate + KDO-lipid IV(A) ⇌ CMP + proton + KDO(2)-lipid IV(A) | cytosol | 2.4.99.13 | - | -
Endotoxin Synthesis (lauroyl transferase) | Dodecanoyl-ACP (n-C12:0ACP) + KDO(2)-lipid IV(A) → acyl carrier protein + KDO(2)-lipid IV(A) with laurate | cytosol | 2.3.1.- | Salmonella_enterica_subsp_enterica_serovar_Typhimurium_ATCC_14028.fna.RAST.CDS.2940 or Salmonella_enterica_subsp_enterica_serovar_Typhimurium_ATCC_14028.fna.RAST.CDS.1995 or Salmonella_enterica_subsp_enterica_serovar_Typhimurium_ATCC_14028.fna.RAST.CDS.2593 | -
Endotoxin Synthesis (myristoyl transferase) | KDO(2)-lipid IV(A) with laurate + Myristoyl-ACP (n-C14:0ACP) → acyl carrier protein + KDO(2)-lipid (A) | cytosol | 2.3.1.- | - | -
heptosyltransferase I (LPS core synthesis) | ADP-L-glycero-D-manno-heptose + KDO(2)-lipid (A) → ADP + proton + heptosyl-kdo2-lipidA | cytosol | 2.4.1.- | Salmonella_enterica_subsp_enterica_serovar_Typhimurium_ATCC_14028.fna.RAST.CDS.141 | -
heptosyltransferase II (LPS core synthesis) | ADP-L-glycero-D-manno-heptose + heptosyl-kdo2-lipidA → ADP + proton + heptosyl-heptosyl-kdo2-lipidA | cytosol | 2.4.1.- | Salmonella_enterica_subsp_enterica_serovar_Typhimurium_ATCC_14028.fna.RAST.CDS.142 | -
LPS heptose kinase I (LPS core synthesis) | ATP + heptosyl-heptosyl-kdo2-lipidA → ADP + proton + phospho-heptosyl-heptosyl-kdo2-lipidA | cytosol | 2.7.1.166 | Salmonella_enterica_subsp_enterica_serovar_Typhimurium_ATCC_14028.fna.RAST.CDS.129 | -
heptosyltransferase III (LPS core synthesis) | ADP-L-glycero-D-manno-heptose + phospho-heptosyl-heptosyl-kdo2-lipidA → ADP + proton + heptosyl-phospho-heptosyl-heptosyl-kdo2-lipidA | cytosol | 2.4.1.- | Salmonella_enterica_subsp_enterica_serovar_Typhimurium_ATCC_14028.fna.RAST.CDS.127 | -
LPS heptose kinase II (LPS core synthesis) | ATP + heptosyl-phospho-heptosyl-heptosyl-kdo2-lipidA → ADP + proton + phospho-heptosyl-phospho-heptosyl-heptosyl-kdo2-lipidA | cytosol | 2.7.1.167 | Salmonella_enterica_subsp_enterica_serovar_Typhimurium_ATCC_14028.fna.RAST.CDS.135 | -
3-deoxy-D-manno-octulosonic acid transferase III (LPS core biosynthesis) | CMP-3-deoxy-D-manno-octulosonate + phospho-heptosyl-phospho-heptosyl-heptosyl-kdo2-lipidA → CMP + proton + kdo-phospho-heptosyl-phospho-heptosyl-heptosyl-kdo2-lipidA | cytosol | 2.4.99.12 | Salmonella_enterica_subsp_enterica_serovar_Typhimurium_ATCC_14028.fna.RAST.CDS.136 or Salmonella_enterica_subsp_enterica_serovar_Typhimurium_ATCC_14028.fna.RAST.CDS.137 | -
rhamnosyltransferase I (LPS core biosynthesis) | dTDP-L-rhamnose + kdo-phospho-heptosyl-phospho-heptosyl-heptosyl-kdo2-lipidA → dTDP + proton + inner core oligosaccharide lipid A (E coli) | cytosol | 2.4.1.- | - | -
glucosyltransferase I (LPS core synthesis) | inner core oligosaccharide lipid A (E coli) + UDPglucose → glucosyl-inner core oligosaccharide lipid A + proton + UDP | cytosol | 2.4.1.- | Salmonella_enterica_subsp_enterica_serovar_Typhimurium_ATCC_14028.fna.RAST.CDS.128 | -
galactosyltransferase I (LPS core synthesis) | glucosyl-inner core oligosaccharide lipid A + UDPglucose → galactosyl-glucosyl-inner core oligosaccharide lipid A + proton + UDP | cytosol | 2.4.1.- | Salmonella_enterica_subsp_enterica_serovar_Typhimurium_ATCC_14028.fna.RAST.CDS.131 | -
glucosyltransferase II (LPS core synthesis) | galactosyl-glucosyl-inner core oligosaccharide lipid A + UDPglucose → glucosyl-galactosyl-glucosyl-inner core oligosaccharide lipid A + proton + UDP | cytosol | 2.4.1.- | - | -
glucosyltransferase III (LPS core synthesis) | glucosyl-galactosyl-glucosyl-inner core oligosaccharide lipid A + UDPglucose → glucosyl-glucosyl-galactosyl-glucosyl-inner core oligosaccharide lipid A + proton + UDP | cytosol | 2.4.1.- | - | -
heptosyltransferase IV (LPS core synthesis) | ADP-L-glycero-D-manno-heptose + glucosyl-glucosyl-galactosyl-glucosyl-inner core oligosaccharide lipid A → ADP + core oligosaccharide lipid A + proton | cytosol | 2.4.1.56 | Salmonella_enterica_subsp_enterica_serovar_Typhimurium_ATCC_14028.fna.RAST.CDS.138 or Salmonella_enterica_subsp_enterica_serovar_Typhimurium_ATCC_14028.fna.RAST.CDS.139 | -
3-deoxy-D-manno-octulosonic acid transferase | CMP-3-deoxy-D-manno-octulosonate + 2,3,23-Tetrakis(beta-hydroxymyristoyl)-D-glucosaminyl-1,6-beta-D-glucosamine 1,4-bisphosphate → CMP + proton + KDO-lipid IV(A) | cytosol | 2.4.99.12 | - | -
sedoheptulose 7-phosphate isomerase (reversible) | Sedoheptulose 7-phosphate ⇌ D-Glycero-D-manno-heptose 7-phosphate | cytosol | 5.3.1.- | - | -
D-glycero-D-manno-heptose 7-phosphate kinase | ATP + D-Glycero-D-manno-heptose 7-phosphate → ADP + D-Glycero-D-manno-heptose 1,7-bisphosphate + proton | cytosol | 2.7.1.167, 2.7.7.70 | - | -
D-glycero-D-manno-heptose 1,7-bisphosphate phosphatase | D-Glycero-D-manno-heptose 1,7-bisphosphate + Water → D-Glycero-D-manno-heptose 1-phosphate + hydrogenphosphate | cytosol | 3.1.3.82, 3.1.3.83 | Salmonella_enterica_subsp_enterica_serovar_Typhimurium_ATCC_14028.fna.RAST.CDS.3846 | -
D-glycero-D-manno-hepose 1-phosphate adenyltransferase | ATP + D-Glycero-D-manno-heptose 1-phosphate + proton → ADP-D-glycero-D-manno-heptose + Diphosphate | cytosol | 2.7.1.167, 2.7.7.70 | - | -
ADP-D-glycero-D-manno-heptose epimerase | ADP-D-glycero-D-manno-heptose → ADP-L-glycero-D-manno-heptose | cytosol | 5.1.3.20 | Salmonella_enterica_subsp_enterica_serovar_Typhimurium_ATCC_14028.fna.RAST.CDS.143 | -
dTDP-4-dehydrorhamnose reductase, reversible | dTDP-4-dehydro-6-deoxy-L-mannose(2-) + proton + Nicotinamide adenine dinucleotide phosphate - reduced ⇌ dTDP-L-rhamnose + Nicotinamide adenine dinucleotide phosphate | cytosol | 1.1.1.133 | Salmonella_enterica_subsp_enterica_serovar_Typhimurium_ATCC_14028.fna.RAST.CDS.2270 | -
UDP-3-O-acetylglucosamine deacetylase | Water + UDP-3-O-(3-hydroxytetradecanoyl)-N-acetylglucosamine → Acetate + UDP-3-O-(3-hydroxytetradecanoyl)-D-glucosamine | cytosol | 3.5.1.108 | Salmonella_enterica_subsp_enterica_serovar_Typhimurium_ATCC_14028.fna.RAST.CDS.3969 | -
UDP-3-O-(3-hydroxymyristoyl)glucosamine acyltransferase | (R)-3-Hydroxytetradecanoyl-[acyl-carrier protein] + UDP-3-O-(3-hydroxytetradecanoyl)-D-glucosamine → acyl carrier protein + proton + UDP-2,3-bis(3-hydroxytetradecanoyl)glucosamine | cytosol | 2.3.1.191 | Salmonella_enterica_subsp_enterica_serovar_Typhimurium_ATCC_14028.fna.RAST.CDS.3868 | -
Lipid A disaccaride synthase | 2,3-Bis(3-hydroxytetradecanoyl)-beta-D-glucosaminyl 1-phosphate + UDP-2,3-bis(3-hydroxytetradecanoyl)glucosamine → proton + Lipid A Disaccharide + UDP | cytosol | 2.4.1.182 | Salmonella_enterica_subsp_enterica_serovar_Typhimurium_ATCC_14028.fna.RAST.CDS.3865 | -
Tetraacyldisaccharide 4kinase | ATP + Lipid A Disaccharide → ADP + proton + 2,3,23-Tetrakis(beta-hydroxymyristoyl)-D-glucosaminyl-1,6-beta-D-glucosamine 1,4-bisphosphate | cytosol | 2.7.1.130 | Salmonella_enterica_subsp_enterica_serovar_Typhimurium_ATCC_14028.fna.RAST.CDS.3124 | -
UDP-sugar hydrolase | Water + UDP-2,3-bis(3-hydroxytetradecanoyl)glucosamine → 2 proton + 2,3-Bis(3-hydroxytetradecanoyl)-beta-D-glucosaminyl 1-phosphate + UMP | cytosol | 3.6.1.45 | Salmonella_enterica_subsp_enterica_serovar_Typhimurium_ATCC_14028.fna.RAST.CDS.3545 | -

Subsystem: Lipopolysaccharide biosynthesis